Organism: Ceratophyllum demersum
Source: MapMan bin assignment (PLAZA 5.0)

Genes assigned to this bin (3):
- CDE06G2379
- CDE06G2547
- CDE07G0349

MapMan bin: RNA biosynthesis > transcriptional regulation > transcription factor (DPB3)
Identifier: 15.5.48
Parent bin: RNA biosynthesis > transcriptional regulation
